Organism: Achromobacter kerstersii. Proteins placed by automatic annotation (unreviewed entries).

Member: cysteine desulfurase (EC 2.8.1.7). Genes: iscS (LMG3441_01512, A0A6S6ZGT6)
  (sulfur carrier)-H + L-cysteine = (sulfur carrier)-SH + L-alanine [RHEA:43892]

Pathway: iron-sulfur cluster biosynthesis (cofactor biosynthesis) in Achromobacter kerstersii.
